Carubv10021327m.g targets
Capsella rubella, PlantRegMap

Method: promoter motif matches that lie in conserved elements or pass the FunTFBS conservation filter

Targets with a functional binding site (FunTFBS) (19):
Carubv10001531m.g, Carubv10002354m.g, Carubv10005224m.g, Carubv10007241m.g, Carubv10007387m.g, Carubv10008526m.g, Carubv10009495m.g, Carubv10011502m.g, Carubv10011979m.g, Carubv10016555m.g, Carubv10019349m.g, Carubv10020219m.g, Carubv10020575m.g, Carubv10022126m.g, Carubv10022480m.g, Carubv10023281m.g, Carubv10023367m.g, Carubv10025318m.g, Carubv10026657m.g

Targets with a motif in a conserved element (40):
Carubv10001858m.g Carubv10002109m.g Carubv10003748m.g Carubv10004008m.g Carubv10005174m.g Carubv10005181m.g Carubv10005661m.g Carubv10005905m.g Carubv10006810m.g Carubv10006840m.g Carubv10007222m.g Carubv10007610m.g Carubv10007804m.g Carubv10009104m.g Carubv10009113m.g Carubv10009726m.g Carubv10010349m.g Carubv10013886m.g Carubv10013981m.g Carubv10017110m.g Carubv10017650m.g Carubv10018413m.g Carubv10019123m.g Carubv10019163m.g Carubv10020133m.g
Carubv10020499m.g Carubv10020770m.g Carubv10022361m.g Carubv10023424m.g Carubv10024040m.g Carubv10024283m.g Carubv10024343m.g Carubv10024765m.g Carubv10025754m.g Carubv10025806m.g Carubv10026297m.g Carubv10027020m.g Carubv10027443m.g Carubv10027575m.g Carubv10028530m.g
